# Lipid metabolism > lipid degradation > phospholipase activities > phospholipase D activities > phospholipase D (PLD-delta)

Organism: Pisum sativum
Source: MapMan bin assignment (PLAZA 5.0)

Genes assigned to this bin (3):
- Psat2g151680
- Psat5g011120
- Psat7g062960

Identifier: 5.7.2.4.3
Parent bin: Lipid metabolism > lipid degradation > phospholipase activities > phospholipase D activities
